Gut microbiome atlas model msp_0448: alpha-Linolenic acid metabolism
Organism: unclassified Lachnospiraceae (metagenomic species pangenome msp_0448)
6 reactions.
The model file names no subsystems; reactions are grouped by the subsystem or pathway that their identifiers have in BiGG, VMH, KEGG or MetaCyc, so a group may be only a fragment of its pathway.

1. rxn07679, EC 4.2.1.17, 4.2.1.74
   H2O + trans-2-Enoyl-OPC8-CoA → 3-Hydroxy-OPC8-CoA  (cytosol)

2. rxn07680, EC 1.1.1.35, 1.1.1.211
   NADH + H+ + 3-Oxo-OPC8-CoA → NAD + 3-Hydroxy-OPC8-CoA  (cytosol)

3. rxn07683, EC 4.2.1.17, 4.2.1.74
   H2O + trans-2-Enoyl-OPC6-CoA → 3-Hydroxy-OPC6-CoA  (cytosol)

4. rxn07684, EC 1.1.1.35, 1.1.1.211
   NADH + H+ + 3-Oxo-OPC6-CoA → NAD + 3-Hydroxy-OPC6-CoA  (cytosol)

5. rxn07687, EC 4.2.1.17, 4.2.1.74
   H2O + trans-2-Enoyl-OPC4-CoA → 3-Hydroxy-OPC4-CoA  (cytosol)

6. rxn07688, EC 1.1.1.35, 1.1.1.211
   NADH + H+ + 3-Oxo-OPC4-CoA → NAD + 3-Hydroxy-OPC4-CoA  (cytosol)